Tricarboxylic acid cycle in Himantopus himantopus

Class: Carbohydrate metabolism. Proteins placed by automatic annotation (unreviewed entries).

Sub-pathway: isocitrate from oxaloacetate
Step 1 of 2: citrate synthase (unknown stereospecificity) (EC 2.3.3.16); citrate (Si)-synthase (EC 2.3.3.1). Genes: Cs (HIMHIM_R11124, A0A7L1LI02)
  oxaloacetate + acetyl-CoA + H2O = citrate + CoA + H(+) [RHEA:16845]
Step 2 of 2: aconitate hydratase (EC 4.2.1.3). Genes: Aco2 (HIMHIM_R12234, A0A7L1KQH3)
  citrate = D-threo-isocitrate [RHEA:10336]

Sub-pathway: succinate from succinyl-CoA (ligase route)
Step 1 of 1: succinate--CoA ligase (ADP-forming) (EC 6.2.1.5). Genes: Sucla2 (HIMHIM_R06639, A0A7L1L3H8)
  succinate + ATP + CoA = succinyl-CoA + ADP + phosphate [RHEA:17661]
Step 1 of 1: succinate--CoA ligase (GDP-forming) (EC 6.2.1.4). Genes: Suclg2 (HIMHIM_R04927, A0A7L1KPY5)
  GTP + succinate + CoA = succinyl-CoA + GDP + phosphate [RHEA:22120]

Sub-pathway: fumarate from succinate (eukaryal route)
Step 1 of 1: succinate dehydrogenase (EC 1.3.5.1). Genes: Sdhb (HIMHIM_R11333, A0A7L1L5F3)
  a quinone + succinate = fumarate + a quinol [RHEA:40523]

Sub-pathway: (S)-malate from fumarate
Step 1 of 1: fumarate hydratase (EC 4.2.1.2). Genes: Fh (HIMHIM_R09998, A0A7L1KTL7)
  (S)-malate = fumarate + H2O [RHEA:12460]
